Seita.1G051200 targets
Setaria italica, PlantRegMap

Method: promoter motif matches that lie in conserved elements or pass the FunTFBS conservation filter

Targets with a functional binding site (FunTFBS) (57):
Seita.1G132900, Seita.1G175200, Seita.1G332800, Seita.1G339300, Seita.2G057900, Seita.2G135700, Seita.2G135800, Seita.2G156500, Seita.2G206700, Seita.2G215200, Seita.2G383100, Seita.2G384600, Seita.2G418000, Seita.3G035800, Seita.3G075300, Seita.3G077200, Seita.3G105700, Seita.3G113200, Seita.3G184300, Seita.3G291800, Seita.3G385400, Seita.4G025100, Seita.4G049400, Seita.4G119500, Seita.4G138300,
Seita.4G271900, Seita.5G019800, Seita.5G048900, Seita.5G071000, Seita.5G122000, Seita.5G184600, Seita.5G213200, Seita.5G331200, Seita.5G347300, Seita.5G399500, Seita.5G433600, Seita.6G050200, Seita.6G133500, Seita.7G040700, Seita.7G064700, Seita.7G171300, Seita.7G194500, Seita.7G229200, Seita.7G233400, Seita.7G292200, Seita.7G324900, Seita.7G333200, Seita.8G005500, Seita.8G180200, Seita.8G180400,
Seita.8G213700, Seita.9G162300, Seita.9G187700, Seita.9G478800, Seita.9G526000, Seita.9G531300, Seita.9G541300

Targets with a motif in a conserved element (185):
Seita.1G021000, Seita.1G045700, Seita.1G050400, Seita.1G059500, Seita.1G097700, Seita.1G101000, Seita.1G133700, Seita.1G181000, Seita.1G201700, Seita.1G232500, Seita.1G260100, Seita.1G315000, Seita.1G332700, Seita.1G334000, Seita.1G336000, Seita.1G349200, Seita.1G365700, Seita.1G369000, Seita.2G021800, Seita.2G027700, Seita.2G036100, Seita.2G047900, Seita.2G053000, Seita.2G069800, Seita.2G071500,
Seita.2G075200, Seita.2G091300, Seita.2G097900, Seita.2G111100, Seita.2G119800, Seita.2G139700, Seita.2G154000, Seita.2G178300, Seita.2G196400, Seita.2G203100, Seita.2G209900, Seita.2G229700, Seita.2G237500, Seita.2G254900, Seita.2G294400, Seita.2G305100, Seita.2G315900, Seita.2G368200, Seita.2G370400, Seita.2G413300, Seita.2G415100, Seita.3G010300, Seita.3G044000, Seita.3G046900, Seita.3G047900,
Seita.3G064300, Seita.3G085200, Seita.3G088200, Seita.3G097300, Seita.3G109200, Seita.3G137700, Seita.3G138900, Seita.3G158100, Seita.3G165400, Seita.3G181900, Seita.3G237400, Seita.3G246300, Seita.3G249100, Seita.3G266600, Seita.3G297400, Seita.3G312800, Seita.3G333100, Seita.3G358900, Seita.4G018700, Seita.4G029800, Seita.4G031900, Seita.4G073500, Seita.4G127600, Seita.4G191300, Seita.4G259600,
Seita.4G278500, Seita.5G022400, Seita.5G032900, Seita.5G060500, Seita.5G118600, Seita.5G127400, Seita.5G155100, Seita.5G161000, Seita.5G182100, Seita.5G190300, Seita.5G195100, Seita.5G234000, Seita.5G290200, Seita.5G304300, Seita.5G317800, Seita.5G321000, Seita.5G341800, Seita.5G365400, Seita.5G366000, Seita.5G386300, Seita.5G388300, Seita.5G397800, Seita.5G437200, Seita.5G457300, Seita.5G469600,
Seita.6G074400, Seita.6G077800, Seita.6G106200, Seita.6G106300, Seita.6G119400, Seita.6G144700, Seita.6G171200, Seita.6G175200, Seita.6G184600, Seita.6G212400, Seita.6G222800, Seita.6G237300, Seita.7G021200, Seita.7G030000, Seita.7G044800, Seita.7G070900, Seita.7G093700, Seita.7G138200, Seita.7G144600, Seita.7G155700, Seita.7G163600, Seita.7G180600, Seita.7G202400, Seita.7G204900, Seita.7G221100,
Seita.7G226700, Seita.7G247600, Seita.7G267000, Seita.7G273500, Seita.7G280900, Seita.7G290600, Seita.7G311700, Seita.8G002900, Seita.8G003000, Seita.8G008000, Seita.8G010500, Seita.8G024300, Seita.8G035100, Seita.8G049400, Seita.8G124200, Seita.8G126400, Seita.8G199900, Seita.9G018300, Seita.9G102000, Seita.9G139600, Seita.9G145200, Seita.9G175100, Seita.9G180700, Seita.9G197000, Seita.9G254300,
Seita.9G301000, Seita.9G301400, Seita.9G338100, Seita.9G365400, Seita.9G400300, Seita.9G425600, Seita.9G433500, Seita.9G453900, Seita.9G472600, Seita.9G479400, Seita.9G512900, Seita.9G534900, Seita.9G550200, Seita.9G569800, Seita.J008000, Seita.J008500, Seita.J009100, Seita.J009200, Seita.J009900, Seita.J010400, Seita.J012900, Seita.J013600, Seita.J013900, Seita.J014000, Seita.J014700,
Seita.J016000, Seita.J016500, Seita.J018000, Seita.J018400, Seita.J019100, Seita.J019200, Seita.J019500, Seita.J020700, Seita.J021200, Seita.J021400
